L-serine biosynthesis in Caldicellulosiruptor saccharolyticus DSM 8903

Class: Amino-acid biosynthesis. Proteins placed by automatic annotation (unreviewed entries).

Sub-pathway: L-serine from 3-phospho-D-glycerate
Step 1 of 3: phosphoglycerate dehydrogenase (EC 1.1.1.95); 2-oxoglutarate reductase (EC 1.1.1.399). Genes: Csac_1304 (A4XJ21)
  (2R)-3-phosphoglycerate + NAD(+) = 3-phosphooxypyruvate + NADH + H(+) [RHEA:12641]
  (R)-2-hydroxyglutarate + NAD(+) = 2-oxoglutarate + NADH + H(+) [RHEA:49612]
